XMP biosynthesis via de novo pathway in Thermosporothrix hazakensis

Class: Purine metabolism. Proteins placed by automatic annotation (unreviewed entries).

Sub-pathway: XMP from IMP
Step 1 of 1: IMP dehydrogenase (EC 1.1.1.205). Genes: guaB (EI42_01528, A0A326UAW6)
  IMP + NAD(+) + H2O = XMP + NADH + H(+) [RHEA:11708]
